One subsystem of AGORA2 Kluyvera cryocrescens NBRC 102467, a genome-scale metabolic model of Kluyvera cryocrescens NBRC 102467, version 2.01: 21 reactions and 16 genes.
Reactions are grouped by the subsystem they have in other AGORA2 strains.

1. 4-amino-4-deoxychorismate synthase, EC 2.6.1.85
   chorismate + L-glutamine → 4-amino-4-deoxychorismate + L-glutamate  (cytoplasm)
   Genes: pabA [KCR01S_RS09770] or trpD [KCR01S_RS22340] or pabB [KCR01S_RS06035]

2. 4-aminobenzoate synthase, EC 4.1.3.38
   4-amino-4-deoxychorismate → 4-Aminobenzoate + H+ + Pyruvate  (cytoplasm)
   Genes: pabC [KCR01S_RS04510]

3. dihydropteroate synthase, EC 2.5.1.15
   2-Amino-4-hydroxy-6-hydroxymethyl-7,8-dihydropteridine + 4-Aminobenzoate → Dihydropteroate + H2O  (cytoplasm)
   Genes: folP [KCR01S_RS07395]

4. dihydrofolate synthase, EC 6.3.2.12
   ATP + Dihydropteroate + L-glutamate → ADP + 7,8-Dihydrofolate + H+ + phosphate  (cytoplasm)
   Genes: folC [KCR01S_RS16810] and folC [KCR01S_RS16810]

5. dihydrofolate reductase, EC 1.5.1.3
   7,8-Dihydrofolate + NADP+ ⇌ Folate + NADPH  (cytoplasm)
   Genes: folM [KCR01S_RS02770] or folA [KCR01S_RS08855]

6. Dihydrofolate Reductase, EC 1.5.1.3
   7,8-Dihydrofolate + H+ + NADPH ⇌ NADP+ + 5,6,7,8-Tetrahydrofolate  (cytoplasm)
   Genes: folM [KCR01S_RS02770] or folA [KCR01S_RS08855]

7. TetrahydrofolateL-glutamate gamma-ligase (ADP-forming), EC 6.3.2.17
   ATP + L-glutamate + 5,6,7,8-Tetrahydrofolate → ADP + H+ + phosphate + Tetrahydrofolyl-[Glu](2)  (cytoplasm)
   Genes: folC [KCR01S_RS16810] and folC [KCR01S_RS16810]

8. dihydropteroate synthase, EC 2.5.1.15
   2-Amino-4-hydroxy-6-hydroxymethyl-7,8-dihydropteridine diphosphate + 4-Aminobenzoate → Dihydropteroate + Diphosphate  (cytoplasm)
   Genes: folP [KCR01S_RS07395]

9. Folylpolyglutamate Synthetase (10Fthf), EC 6.3.2.17
   10-Formyltetrahydrofolate + ATP + 4 L-glutamate → 10-formyltetrahydrofolate-[Glu](5) + ADP + 3 H2O + H+ + phosphate  (cytoplasm)
   Genes: folC [KCR01S_RS16810] and folC [KCR01S_RS16810]

10. alkaline phosphatase (Dihydroneopterin), EC 3.1.3.1
   7,8-dihydroneopterin 3-triphosphate(4-) + 3 H2O → Dihydroneopterin + 2 H+ + 3 phosphate  (cytoplasm)
   Genes: phoA [KCR01S_RS18985]

11. dihydroneopterin aldolase, EC 4.1.2.25
   Dihydroneopterin → 2-Amino-4-hydroxy-6-hydroxymethyl-7,8-dihydropteridine + glycolaldehyde  (cytoplasm)
   Genes: folB [KCR01S_RS17540]

12. 2-amino-4-hydroxy-6-hydroxymethyldihydropteridine diphosphokinase, EC 2.7.6.3
   2-Amino-4-hydroxy-6-hydroxymethyl-7,8-dihydropteridine + ATP → 2-Amino-4-hydroxy-6-hydroxymethyl-7,8-dihydropteridine diphosphate + AMP + H+  (cytoplasm)
   Genes: folK [KCR01S_RS09305]

13. 5-Formethyltetrahydrofolate Cyclo-Ligase, EC 6.3.3.2
   5-formyltetrahydrofolate(2-) + ATP → ADP + 5,10-Methenyltetrahydrofolate + phosphate  (cytoplasm)
   Genes: KCR01S_RS13660

14. Methenyltetrahydrofolate Cyclohydrolase, EC 3.5.4.9
   H2O + 5,10-Methenyltetrahydrofolate ⇌ 10-Formyltetrahydrofolate + H+  (cytoplasm)
   Genes: folD [KCR01S_RS08165] and folD [KCR01S_RS08165]

15. formyltetrahydrofolate deformylase, EC 3.5.1.10
   10-Formyltetrahydrofolate + H2O → Formate + H+ + 5,6,7,8-Tetrahydrofolate  (cytoplasm)
   Genes: purU [KCR01S_RS06605]

16. Methylenetetrahydrofolate Dehydrogenase (NADP), EC 1.5.1.5
   5,10-Methylenetetrahydrofolate + NADP+ ⇌ 5,10-Methenyltetrahydrofolate + NADPH  (cytoplasm)
   Genes: folD [KCR01S_RS08165] and folD [KCR01S_RS08165]

17. methylenetetrahydrofolate reductase NADPH2, EC 1.5.1.20
   5-Methyltetrahydrofolate + NADP+ ⇌ 2 H+ + 5,10-Methylenetetrahydrofolate + NADPH  (cytoplasm)
   Genes: metF [KCR01S_RS17775]

18. GTP 7, 8-8, 9-Dihydrolase, EC 3.5.4.16
   GTP + H2O → Formamidopyrimidine nucleoside triphosphate  (cytoplasm)
   Genes: folE [KCR01S_RS01640]

19. Formamidopyrimidine Nucleoside Triphosphate 7, 8-8, 9-Dihydrolase, EC 3.5.4.16
   Formamidopyrimidine nucleoside triphosphate + H2O → 2,5-Diaminopyrimidine nucleoside triphosphate + Formate + H+  (cytoplasm)
   Genes: folE [KCR01S_RS01640]

20. GTP 7, 8-8, 9-Dihydrolase, EC 3.5.4.16
   2,5-Diaminopyrimidine nucleoside triphosphate → 2,5-Diamino-6-(5-triphosphoryl-3,4-trihydroxy-2-oxopentyl)- amino-4-oxopyrimidine  (cytoplasm)
   Genes: folE [KCR01S_RS01640]

21. 2-Amino-4-Hydroxy-6- (Erythro-1, 2, 3-Trihydroxypropyl) Dihydropteridine Triphosphate 7, 8-8, 9-Dihydrolase, EC 3.5.4.16
   7,8-dihydroneopterin 3-triphosphate(4-) + H2O → 2,5-Diamino-6-(5-triphosphoryl-3,4-trihydroxy-2-oxopentyl)- amino-4-oxopyrimidine  (cytoplasm)
   Genes: folE [KCR01S_RS01640]

Subsystem: Folate metabolism